Lipoprotein biosynthesis (N-acyl transfer) in Kineobactrum salinum

Class: Protein modification. Proteins placed by automatic annotation (unreviewed entries).

Member: apolipoprotein N-acyltransferase (EC 2.3.1.269). Genes: lnt (G3T16_04795, A0A6C0UBR4)
  N-terminal S-1,2-diacyl-sn-glyceryl-L-cysteinyl-[lipoprotein] + a glycerophospholipid = N-acyl-S-1,2-diacyl-sn-glyceryl-L-cysteinyl-[lipoprotein] + a 2-acyl-sn-glycero-3-phospholipid + H(+) [RHEA:48228]
